Coenzyme metabolism > biotin biosynthesis > biotin:protein ligase
Glycine max, MapMan bin assignment (MapMan store resource 533)

Identifier: 7.6.4
Parent bin: Coenzyme metabolism > biotin biosynthesis

Genes assigned to this bin (2):
- LOC100813650 (biotin--protein ligase 2)
- LOC100818402 (biotin--protein ligase 2)
